Phytohormone action > jasmonic acid > biosynthesis
Arabidopsis thaliana, MapMan bin assignment (PLAZA 5.0)

Identifier: 11.7.1
Parent bin: Phytohormone action > jasmonic acid
Child terms with annotated genes: Phytohormone action > jasmonic acid > biosynthesis > phospholipase A (DAD1) (1); Phytohormone action > jasmonic acid > biosynthesis > 13-lipoxygenase (LOX) (4); Phytohormone action > jasmonic acid > biosynthesis > allene oxidase synthase (AOS) (1); Phytohormone action > jasmonic acid > biosynthesis > allene oxidase cyclase (AOC) (4); Phytohormone action > jasmonic acid > biosynthesis > oxophytodienoate export protein (JASSY) (2); Phytohormone action > jasmonic acid > biosynthesis > oxophytodienoate reductase (OPR3) (1); Phytohormone action > jasmonic acid > biosynthesis > OPC-8:CoA synthetase (ACS) (4); Phytohormone action > jasmonic acid > biosynthesis > OPC-8:CoA oxidase (ACX1) (2); Phytohormone action > jasmonic acid > biosynthesis > acyl-CoA thioesterase (ACH) (2)

Phytohormone action > jasmonic acid > biosynthesis > phospholipase A (DAD1) (1):
DAD1

Phytohormone action > jasmonic acid > biosynthesis > 13-lipoxygenase (LOX) (4):
LOX3, LOX2, LOX6, LOX4

Phytohormone action > jasmonic acid > biosynthesis > allene oxidase synthase (AOS) (1):
- AOS (allene oxide synthase)

Phytohormone action > jasmonic acid > biosynthesis > allene oxidase cyclase (AOC) (4):
- AOC2 (allene oxide cyclase 2)
- AOC4 (allene oxide cyclase 4)
- AOC3 (allene oxide cyclase 3)
- AOC1 (allene oxide cyclase 1)

Phytohormone action > jasmonic acid > biosynthesis > oxophytodienoate export protein (JASSY) (2):
AT1G23560, AT1G70480

Phytohormone action > jasmonic acid > biosynthesis > oxophytodienoate reductase (OPR3) (1):
OPR3

Phytohormone action > jasmonic acid > biosynthesis > OPC-8:CoA synthetase (ACS) (4):
4CL8, OPCL1, AT1G20500, AT1G20480

Phytohormone action > jasmonic acid > biosynthesis > OPC-8:CoA oxidase (ACX1) (2):
ACX1, ACX5

Phytohormone action > jasmonic acid > biosynthesis > acyl-CoA thioesterase (ACH) (2):
AT4G00520 AT1G01710
